MapMan bin: Cell cycle organisation > cytokinesis > phragmoplast disassembly > Katanin ATP-dependent microtubule severing complex
Species: Medicago truncatula
Database: MapMan bin assignment (PLAZA 5.0)
Identifier: 13.4.4.2
Parent bin: Cell cycle organisation > cytokinesis > phragmoplast disassembly
Child terms with annotated genes: Cell cycle organisation > cytokinesis > phragmoplast disassembly > Katanin ATP-dependent microtubule severing complex > catalytic component (1); Cell cycle organisation > cytokinesis > phragmoplast disassembly > Katanin ATP-dependent microtubule severing complex > regulatory component (2)

Cell cycle organisation > cytokinesis > phragmoplast disassembly > Katanin ATP-dependent microtubule severing complex > catalytic component (1):
- Medtr4g011810

Cell cycle organisation > cytokinesis > phragmoplast disassembly > Katanin ATP-dependent microtubule severing complex > regulatory component (2):
Medtr2g012630 Medtr6g004040
